Organism: Skermanella aerolata. Proteins placed by automatic annotation (unreviewed entries).

Sub-pathway: protein N(6)-(lipoyl)lysine from octanoyl-[acyl-carrier-protein]
Step 1 of 2: lipoyl(octanoyl) transferase (EC 2.3.1.181). Genes: lipB (SAE02_44450, A0A512DUZ6)
  octanoyl-[ACP] + L-lysyl-[protein] = N(6)-octanoyl-L-lysyl-[protein] + holo-[ACP] + H(+) [RHEA:17665]
Step 2 of 2: lipoyl synthase (EC 2.8.1.8). Genes: lipA (SAE02_51950, A0A512DX39)
  [[Fe-S] cluster scaffold protein carrying a second [4Fe-4S](2+) cluster] + N(6)-octanoyl-L-lysyl-[protein] + 2 oxidized [2Fe-2S]-[ferredoxin] + 2 S-adenosyl-L-methionine + 4 H(+) = [[Fe-S] cluster scaffold protein] + N(6)-[(R)-dihydrolipoyl]-L-lysyl-[protein] + 4 Fe(3+) + 2 hydrogen sulfide + 2 5'-deoxyadenosine + 2 L-methionine + 2 reduced [2Fe-2S]-[ferredoxin] [RHEA:16585]

Pathway: protein lipoylation via endogenous pathway (protein modification) in Skermanella aerolata.
